RNA biosynthesis > organelle machinery > RNA polymerase activities > plastid-encoded RNA polymerase (PEP) complex > regulatory co-factor components
Anthoceros agrestis, MapMan bin assignment (PLAZA 5.0)

Identifier: 15.6.1.2.3
Parent bin: RNA biosynthesis > organelle machinery > RNA polymerase activities > plastid-encoded RNA polymerase (PEP) complex
Child terms with annotated genes: RNA biosynthesis > organelle machinery > RNA polymerase activities > plastid-encoded RNA polymerase (PEP) complex > regulatory co-factor components > component TAC5 (1); RNA biosynthesis > organelle machinery > RNA polymerase activities > plastid-encoded RNA polymerase (PEP) complex > regulatory co-factor components > FSD2-interacting component PRDA1 (1); RNA biosynthesis > organelle machinery > RNA polymerase activities > plastid-encoded RNA polymerase (PEP) complex > regulatory co-factor components > component TAC7 (1); RNA biosynthesis > organelle machinery > RNA polymerase activities > plastid-encoded RNA polymerase (PEP) complex > regulatory co-factor components > component TAC16 (1); RNA biosynthesis > organelle machinery > RNA polymerase activities > plastid-encoded RNA polymerase (PEP) complex > regulatory co-factor components > component PRIN2 (1)

RNA biosynthesis > organelle machinery > RNA polymerase activities > plastid-encoded RNA polymerase (PEP) complex > regulatory co-factor components > component TAC5 (1):
- AagrBONN_evm.TU.Sc2ySwM_344.4007

RNA biosynthesis > organelle machinery > RNA polymerase activities > plastid-encoded RNA polymerase (PEP) complex > regulatory co-factor components > FSD2-interacting component PRDA1 (1):
AagrBONN_evm.TU.Sc2ySwM_368.2294

RNA biosynthesis > organelle machinery > RNA polymerase activities > plastid-encoded RNA polymerase (PEP) complex > regulatory co-factor components > component TAC7 (1):
AagrBONN_evm.TU.Sc2ySwM_368.2672

RNA biosynthesis > organelle machinery > RNA polymerase activities > plastid-encoded RNA polymerase (PEP) complex > regulatory co-factor components > component TAC16 (1):
AagrBONN_evm.TU.Sc2ySwM_117.3415

RNA biosynthesis > organelle machinery > RNA polymerase activities > plastid-encoded RNA polymerase (PEP) complex > regulatory co-factor components > component PRIN2 (1):
- AagrBONN_evm.TU.Sc2ySwM_368.3177
